NAD biosynthesis in Parviterribacteraceae bacterium J379

Genome GCA_024666565.1 (Actinomycetota); 6 of 9 orthologous groups present.

- NadB, Aspartate oxidase (COG0029; EC 1.4.3.16): LRS13_21320 (UUY03185.1, 485 aa)
  L-aspartate + O2 = iminosuccinate + H2O2
- NadA, Quinolinate synthase (COG0379; EC 2.5.1.72): LRS13_12290 (UUY06248.1, 335 aa)
  iminosuccinate + dihydroxyacetone phosphate = quinolinate + phosphate + 2 H2O + H(+)
- NadC, Nicotinate-nucleotide pyrophosphorylase (COG0157; EC 2.4.2.19): LRS13_12285 (UUY06247.1, 255 aa)
  nicotinate beta-D-ribonucleotide + CO2 + diphosphate = quinolinate + 5-phospho-alpha-D-ribose 1-diphosphate + 2 H(+)
- NadD, Nicotinate mononucleotide adenylyltransferase (COG1057; EC 2.7.7.18): LRS13_20135 (UUY02968.1, 203 aa)
  nicotinate beta-D-ribonucleotide + ATP + H(+) = deamido-NAD(+) + diphosphate
- NadE, NAD+ synthase (COG0171; EC 6.3.1.5): LRS13_16890 (UUY02368.1, 575 aa)
  deamido-NAD(+) + NH4(+) + ATP = AMP + diphosphate + NAD(+) + H(+)
- PncC, Nicotinamide mononucleotide deamidase (COG1546; EC 3.5.1.42): LRS13_17420 (UUY06324.1, 363 aa)
  beta-nicotinamide D-ribonucleotide + H2O = nicotinate beta-D-ribonucleotide + NH4(+)
Not found in this genome: PncB (COG1488), NadR (COG1056), NadR3 (COG3172)
